D-Arginine and D-ornithine metabolism in unclassified Lachnospiraceae (metagenomic species pangenome msp_0077)
Subsystem of Gut microbiome atlas model msp_0077, a genome-scale metabolic model of unclassified Lachnospiraceae (metagenomic species pangenome msp_0077). It holds 3 reactions.
The model file names no subsystems; reactions are grouped by the subsystem or pathway that their identifiers have in BiGG, VMH, KEGG or MetaCyc, so a group may be only a fragment of its pathway.

1. D-Ornithine:oxygen oxidoreductase (deaminating), EC 1.4.3.3
   H2O + O2 + D-Ornithine → NH3 + H2O2 + 2-Oxo-5-aminovalerate  (cytosol)

2. D-Arginine:oxygen oxidoreductase (deaminating), EC 1.4.3.3
   H2O + O2 + D-Arginine → NH3 + H2O2 + 2-Oxo-5-guanidinopentanoate  (cytosol)

3. D-threo-2,4-diaminopentanoate:NADP+ oxidoreductase(phosphorylating), EC 1.2.1.12, 1.4.1.12
   H2O + NADP + 2,4-Diaminopentanoate ⇌ NADPH + NH3 + H+ + 2-Amino-4-oxopentanoate  (cytosol)